A KEGG organism pathway
Organism: Brachyspira pilosicoli WesB (Prokaryotes > Bacteria > Spirochaetota > Brachyspira)
Derived from the reference map by orthology, which does not show that the pathway is active here.

## Genes
WESB_0393: DNA directed RNA polymerase subunit beta [K03043; EC 2.7.7.6]
rpoC (WESB_0394): DNA directed RNA polymerase subunit beta [K03046; EC 2.7.7.6]
rpoA (WESB_2329): DNA directed RNA polymerase subunit alpha [K03040; EC 2.7.7.6]
WESB_2428: unclassified [K03048]

Name of this pathway: RNA polymerase - Brachyspira pilosicoli WesB
KEGG pathway bpw03020
Class: Genetic Information Processing > Transcription
